LPS lipid A biosynthesis in Vibrio mimicus

Class: Bacterial outer membrane biogenesis. Proteins placed by automatic annotation (unreviewed entries).

Member: glucosamine-1-phosphate N-acetyltransferase (EC 2.3.1.157); UDP-N-acetylglucosamine diphosphorylase (EC 2.7.7.23). Genes: glmU (AL544_013735, A0A2J9UZU9)
  alpha-D-glucosamine 1-phosphate + acetyl-CoA = N-acetyl-alpha-D-glucosamine 1-phosphate + CoA + H(+) [RHEA:13725]
  N-acetyl-alpha-D-glucosamine 1-phosphate + UTP + H(+) = UDP-N-acetyl-alpha-D-glucosamine + diphosphate [RHEA:13509]
Member: UDP-3-O-(3-hydroxymyristoyl)glucosamine N-acyltransferase (EC 2.3.1.191). Genes: lpxD (AL544_010325, A0A2J9UY35)
  a UDP-3-O-[(3R)-3-hydroxyacyl]-alpha-D-glucosamine + a (3R)-hydroxyacyl-[ACP] = a UDP-2-N,3-O-bis[(3R)-3-hydroxyacyl]-alpha-D-glucosamine + holo-[ACP] + H(+) [RHEA:53836]
Member: lipid-A-disaccharide synthase (EC 2.4.1.182). Genes: lpxB (AL544_010310, A0A2J9UY38)
  a lipid X + a UDP-2-N,3-O-bis[(3R)-3-hydroxyacyl]-alpha-D-glucosamine = a lipid A disaccharide + UDP + H(+) [RHEA:67828]
